Organism: Escherichia coli Nissle 1917
Source: ECOL316435-WGSCyc 22.0 (computationally predicted pathway/genome database)

Steps:
1. ATP + dCMP => ADP + dCDP (EC 2.7.4.25, 2.7.4.14, 2.7.4.13)
   enzyme: Cytidylate kinase, encoded by GNBM-1991
2. dCDP + ATP => dCTP + ADP (EC 2.7.4.6)
   enzyme: Nucleoside diphosphate kinase, encoded by GNBM-492
3. ATP + dTMP => ADP + dTDP (EC 2.7.4.12, 2.7.4.13, 2.7.4.9)
   enzyme: Thymidylate kinase, encoded by GNBM-3901
4. dTDP + ATP => dTTP + ADP (EC 2.7.4.6)
   no enzyme is linked to this step in the database

Genes (3): GNBM-1991, GNBM-492, GNBM-3901

The pathway described above is: pyrimidine deoxyribonucleotide phosphorylation

Identifier: PWY-7197
Pathway class: Pyrimidine Nucleotides Salvage; Metabolic Clusters
Part of: superpathway of pyrimidine deoxyribonucleoside salvage
Linked pathways: dCMP -> pyrimidine deoxyribonucleosides salvage; dTMP -> pyrimidine deoxyribonucleosides salvage
Evidence: computational
